Central Metabolism in Paenibacillus donghaensis KCTC 13049
Subsystem of EMBL GEMs Paenibacillus donghaensis KCTC 13049, a genome-scale metabolic model of Paenibacillus donghaensis KCTC 13049. It holds 4 reactions and 5 genes.
The model file names no subsystems; reactions are grouped by the subsystem or pathway that their identifiers have in BiGG, VMH, KEGG or MetaCyc, so a group may be only a fragment of its pathway.

1. Gamma-hydroxybutyrate dehydrogenase (NADPH) (GHBDHy), EC 1.1.1.-, 1.1.1.
   H+ + NADPH + Succinic semialdehyde ⇌ Gamma-hydroxybutyrate + NADP+  (cytosol)
   Genes: WP_087913602.1

2. Inositol 2-dehydrogenase (INS2D), EC 1.1.1.18
   Myo-Inositol + NAD+ → H+ + NADH + 2-Inosose  (cytosol)
   Genes: WP_087915795.1 or WP_087918569.1 or WP_087918745.1

3. 3-oxoacid CoA-transferase (Succinyl-CoA: acetoacetate) (OCOAT1), EC 2.8.3.5
   Acetoacetate + Succinyl-CoA → Acetoacetyl-CoA + Succinate  (cytosol)

4. Pyruvate,phosphate dikinase. (PPDK), EC 2.7.9.1
   ATP + Phosphate + Pyruvate → AMP + H+ + Phosphoenolpyruvate + Diphosphate  (cytosol)
   Genes: WP_087914850.1